Riboflavin metabolism in [Clostridium] glycyrrhizinilyticum (metagenomic species pangenome msp_0510)
Subsystem of Gut microbiome atlas model msp_0510, a genome-scale metabolic model of [Clostridium] glycyrrhizinilyticum (metagenomic species pangenome msp_0510). It holds 4 reactions.
The model file names no subsystems; reactions are grouped by the subsystem or pathway that their identifiers have in BiGG, VMH, KEGG or MetaCyc, so a group may be only a fragment of its pathway.

1. pyrimidine phosphatase (rxn05039), EC 3.1.3.-
   H2O + 5-Amino-6--5-phosphoribitylaminouracil → Phosphate + H+ + 4--1-D-Ribitylamino-5-aminouracil  (cytosol)

2. ATP:FMN adenylyltransferase (rxn00122), EC 2.7.7.2
   ATP + FMN → PPi + FAD  (cytosol)

3. Riboflavin-5-phosphate phosphohydrolase (acid optimum) (rxn00391), EC 3.1.3.2
   H2O + FMN → Phosphate + H+ + Riboflavin  (cytosol)

4. ATP:riboflavin 5'-phosphotransferase (rxn00392), EC 2.7.1.26
   ATP + Riboflavin → ADP + FMN  (cytosol)